Phytohormone action > abscisic acid > perception and signalling
Oryza sativa Kitaake, MapMan bin assignment (PLAZA 5.0)

Identifier: 11.1.2
Parent bin: Phytohormone action > abscisic acid
Child terms with annotated genes: Phytohormone action > abscisic acid > perception and signalling > receptor activities (19); Phytohormone action > abscisic acid > perception and signalling > signal transducer (AIP2) (1); Phytohormone action > abscisic acid > perception and signalling > signal transducer (KEG) (1); Phytohormone action > abscisic acid > perception and signalling > signal transducer (SDIR1) (1); Phytohormone action > abscisic acid > perception and signalling > perception modulator (ABAR) (2); Phytohormone action > abscisic acid > perception and signalling > perception modulator (SOAR) (1)

Phytohormone action > abscisic acid > perception and signalling > receptor activities (19):
- OsKitaake01g220800
- OsKitaake01g386100
- OsKitaake02g096400
- OsKitaake02g111600
- OsKitaake02g111700
- OsKitaake02g148200
- OsKitaake03g118600
- OsKitaake03g144900
- OsKitaake04g249400
- OsKitaake05g073800
- OsKitaake05g195200
- OsKitaake05g285500
- OsKitaake06g172700
- OsKitaake06g173500
- OsKitaake06g173600
- OsKitaake06g187600
- OsKitaake07g005700
- OsKitaake07g005900
- OsKitaake10g202000

Phytohormone action > abscisic acid > perception and signalling > signal transducer (AIP2) (1):
OsKitaake09g110900

Phytohormone action > abscisic acid > perception and signalling > signal transducer (KEG) (1):
- OsKitaake05g149300

Phytohormone action > abscisic acid > perception and signalling > signal transducer (SDIR1) (1):
OsKitaake03g126400

Phytohormone action > abscisic acid > perception and signalling > perception modulator (ABAR) (2):
OsKitaake03g161200, OsKitaake07g256800

Phytohormone action > abscisic acid > perception and signalling > perception modulator (SOAR) (1):
OsKitaake01g182300
